Organism: Collinsella acetigenes. Proteins placed by automatic annotation (unreviewed entries).

Member: D-alanine--D-alanine ligase (EC 6.3.2.4). Genes: ddl (HF320_00120, A0A7X9UAD9), ddl (HF320_03315, A0A7X9UBB5)
  2 D-alanine + ATP = D-alanyl-D-alanine + ADP + phosphate + H(+) [RHEA:11224]
Member: UDP-N-acetylmuramate dehydrogenase (EC 1.3.1.98). Genes: murB (HF320_05620, A0A7X9YHT2), murB (HF320_08495, A0A7X9YIY9)
  UDP-N-acetyl-alpha-D-muramate + NADP(+) = UDP-N-acetyl-3-O-(1-carboxyvinyl)-alpha-D-glucosamine + NADPH + H(+) [RHEA:12248]
Member: glutamate racemase (EC 5.1.1.3). Genes: murI (HF320_01990, A0A7X9UAU3)
  L-glutamate = D-glutamate [RHEA:12813]
Member: UDP-N-acetylmuramoyl-L-alanine--D-glutamate ligase (EC 6.3.2.9). Genes: murD (HF320_05640, A0A7X9UC68)
  UDP-N-acetyl-alpha-D-muramoyl-L-alanine + D-glutamate + ATP = UDP-N-acetyl-alpha-D-muramoyl-L-alanyl-D-glutamate + ADP + phosphate + H(+) [RHEA:16429]
Member: UDP-N-acetylglucosamine 1-carboxyvinyltransferase (EC 2.5.1.7). Genes: murA (HF320_07140, A0A7X9UCV3)
  phosphoenolpyruvate + UDP-N-acetyl-alpha-D-glucosamine = UDP-N-acetyl-3-O-(1-carboxyvinyl)-alpha-D-glucosamine + phosphate [RHEA:18681]
Member: UDP-N-acetylmuramate--L-alanine ligase (EC 6.3.2.8). Genes: murC (HF320_05625, A0A7X9YJ39)
  UDP-N-acetyl-alpha-D-muramate + L-alanine + ATP = UDP-N-acetyl-alpha-D-muramoyl-L-alanine + ADP + phosphate + H(+) [RHEA:23372]
Member: UDP-N-acetylmuramoyl-tripeptide--D-alanyl-D-alanine ligase (EC 6.3.2.10). Genes: murF (HF320_05650, A0A7X9UC92)
  D-alanyl-D-alanine + UDP-N-acetyl-alpha-D-muramoyl-L-alanyl-gamma-D-glutamyl-meso-2,6-diaminopimelate + ATP = UDP-N-acetyl-alpha-D-muramoyl-L-alanyl-gamma-D-glutamyl-meso-2,6-diaminopimeloyl-D-alanyl-D-alanine + ADP + phosphate + H(+) [RHEA:28374]
Member: phospho-N-acetylmuramoyl-pentapeptide-transferase (EC 2.7.8.13). Genes: mraY (HF320_05645, A0A7X9UCE0)
  UDP-N-acetyl-alpha-D-muramoyl-L-alanyl-gamma-D-glutamyl-meso-2,6-diaminopimeloyl-D-alanyl-D-alanine + di-trans,octa-cis-undecaprenyl phosphate = di-trans,octa-cis-undecaprenyl diphospho-N-acetyl-alpha-D-muramoyl-L-alanyl-D-glutamyl-meso-2,6-diaminopimeloyl-D-alanyl-D-alanine + UMP [RHEA:28386]
Member: undecaprenyldiphospho-muramoylpentapeptide beta-N-acetylglucosaminyltransferase (EC 2.4.1.227). Genes: murG (HF320_05630, A0A7X9YIF5)
  di-trans,octa-cis-undecaprenyl diphospho-N-acetyl-alpha-D-muramoyl-L-alanyl-D-glutamyl-meso-2,6-diaminopimeloyl-D-alanyl-D-alanine + UDP-N-acetyl-alpha-D-glucosamine = di-trans,octa-cis-undecaprenyl diphospho-[N-acetyl-alpha-D-glucosaminyl-(1->4)]-N-acetyl-alpha-D-muramoyl-L-alanyl-D-glutamyl-meso-2,6-diaminopimeloyl-D-alanyl-D-alanine + UDP + H(+) [RHEA:31227]
Member: lipid II isoglutaminyl synthase (glutamine-hydrolyzing) (EC 6.3.5.13). Genes: murT (HF320_08365, A0A7X9UD72)
  beta-D-GlcNAc-(1->4)-Mur2Ac(oyl-L-Ala-gamma-D-Glu-L-Lys-D-Ala-D-Ala)-di-trans,octa-cis-undecaprenyl diphosphate + L-glutamine + ATP + H2O = beta-D-GlcNAc-(1->4)-Mur2Ac(oyl-L-Ala-D-isoglutaminyl-L-Lys-D-Ala-D-Ala)-di-trans,octa-cis-undecaprenyl diphosphate + L-glutamate + ADP + phosphate + H(+) [RHEA:57928]
  beta-D-GlcNAc-(1->4)-Mur2Ac(oyl-L-Ala-gamma-D-Glu-L-Lys-D-Ala-D-Ala)-di-trans,octa-cis-undecaprenyl diphosphate + ATP = beta-D-GlcNAc-(1->4)-Mur2Ac(oyl-L-Ala-gamma-D-O-P-Glu-L-Lys-D-Ala-D-Ala)-di-trans,octa-cis-undecaprenyl diphosphate + ADP [RHEA:59488]
  beta-D-GlcNAc-(1->4)-Mur2Ac(oyl-L-Ala-gamma-D-O-P-Glu-L-Lys-D-Ala-D-Ala)-di-trans,octa-cis-undecaprenyl diphosphate + NH4(+) = beta-D-GlcNAc-(1->4)-Mur2Ac(oyl-L-Ala-D-isoglutaminyl-L-Lys-D-Ala-D-Ala)-di-trans,octa-cis-undecaprenyl diphosphate + phosphate + H(+) [RHEA:57932]
Other members. Genes: HF320_03990 (A0A7X9YI37), HF320_00455 (A0A7X9YI43)

Pathway: peptidoglycan biosynthesis (cell wall biogenesis) in Collinsella acetigenes.
